Organism: Octadecabacter temperatus. Proteins placed by automatic annotation (unreviewed entries).

Member: apolipoprotein N-acyltransferase (EC 2.3.1.269). Genes: lnt (OSB_24550, A0A0K0Y7U7)
  N-terminal S-1,2-diacyl-sn-glyceryl-L-cysteinyl-[lipoprotein] + a glycerophospholipid = N-acyl-S-1,2-diacyl-sn-glyceryl-L-cysteinyl-[lipoprotein] + a 2-acyl-sn-glycero-3-phospholipid + H(+) [RHEA:48228]

Pathway: lipoprotein biosynthesis (N-acyl transfer) (protein modification) in Octadecabacter temperatus.
